Pathway: Fatty acid biosynthesis - Aquirufa antheringensis
KEGG pathway aanh00061
Organism: Aquirufa antheringensis (Prokaryotes > Bacteria > Bacteroidota > Aquirufa)
The steps and any description are KEGG's general ones. This genome's genes are matched to them by orthology.
Class: Metabolism > Lipid metabolism

Fatty acid biosynthesis, elongation (module M00083, complete in this genome):
1) Acetyl-[acyl-carrier protein] + Malonyl-[acyl-carrier protein] => Acetoacetyl-[acp]. Acetyl-[acyl-carrier protein] + Malonyl-[acyl-carrier protein] <=> Acetoacetyl-[acp] + CO2 + Acyl-carrier protein (R04355, EC 2.3.1.179). Catalysed by 3-oxoacyl-[acyl-carrier-protein] synthase II: fabF (G9X63_03520).
2) Acetoacetyl-[acp] <=> (3R)-3-Hydroxybutanoyl-[acyl-carrier protein]. (3R)-3-Hydroxybutanoyl-[acyl-carrier protein] + NADP+ <=> Acetoacetyl-[acp] + NADPH + H+ (R04533, EC 1.1.1.100). Catalysed by 3-oxoacyl-[acyl-carrier protein] reductase: G9X63_04265, fabG (G9X63_10725).
3) (3R)-3-Hydroxybutanoyl-[acyl-carrier protein] <=> But-2-enoyl-[acyl-carrier protein]. (3R)-3-Hydroxybutanoyl-[acyl-carrier protein] <=> But-2-enoyl-[acyl-carrier protein] + H2O (R04428, EC 4.2.1.59). Catalysed by UDP-3-O-[3-hydroxymyristoyl] N-acetylglucosamine deacetylase / 3-hydroxyacyl-[acyl-carrier-protein] dehydratase: G9X63_10890.
4) But-2-enoyl-[acyl-carrier protein] <=> Butyryl-[acp]. Butyryl-[acp] + NAD+ <=> But-2-enoyl-[acyl-carrier protein] + NADH + H+ (R04429, EC 1.3.1.9). Catalysed by enoyl-[acyl-carrier protein] reductase / trans-2-enoyl-CoA reductase (NAD+): G9X63_04880.
5) Butyryl-[acp] + Malonyl-[acyl-carrier protein] => 3-Oxohexanoyl-[acp]. Butyryl-[acp] + Malonyl-[acyl-carrier protein] <=> 3-Oxohexanoyl-[acp] + CO2 + Acyl-carrier protein (R04952, EC 2.3.1.179). Catalysed by 3-oxoacyl-[acyl-carrier-protein] synthase II: fabF.
6) 3-Oxohexanoyl-[acp] <=> (3R)-3-Hydroxyhexanoyl-[acyl-carrier protein]. (3R)-3-Hydroxyhexanoyl-[acyl-carrier protein] + NADP+ <=> 3-Oxohexanoyl-[acp] + NADPH + H+ (R04953, EC 1.1.1.100). Catalysed by 3-oxoacyl-[acyl-carrier protein] reductase: G9X63_04265, fabG.
7) (3R)-3-Hydroxyhexanoyl-[acyl-carrier protein] <=> trans-Hex-2-enoyl-[acp]. (3R)-3-Hydroxyhexanoyl-[acyl-carrier protein] <=> trans-Hex-2-enoyl-[acp] + H2O (R04954, EC 4.2.1.59). Catalysed by UDP-3-O-[3-hydroxymyristoyl] N-acetylglucosamine deacetylase / 3-hydroxyacyl-[acyl-carrier-protein] dehydratase: G9X63_10890.
8) trans-Hex-2-enoyl-[acp] <=> Hexanoyl-[acp]. Hexanoyl-[acp] + NAD+ <=> trans-Hex-2-enoyl-[acp] + NADH + H+ (R04955, EC 1.3.1.9). Catalysed by enoyl-[acyl-carrier protein] reductase / trans-2-enoyl-CoA reductase (NAD+): G9X63_04880.
9) Hexanoyl-[acp] + Malonyl-[acyl-carrier protein] => 3-Oxooctanoyl-[acp]. Hexanoyl-[acp] + Malonyl-[acyl-carrier protein] <=> 3-Oxooctanoyl-[acp] + CO2 + Acyl-carrier protein (R04957, EC 2.3.1.179). Catalysed by 3-oxoacyl-[acyl-carrier-protein] synthase II: fabF.
10) 3-Oxooctanoyl-[acp] <=> (3R)-3-Hydroxyoctanoyl-[acyl-carrier protein]. (3R)-3-Hydroxyoctanoyl-[acyl-carrier protein] + NADP+ <=> 3-Oxooctanoyl-[acp] + NADPH + H+ (R04536, EC 1.1.1.100). Catalysed by 3-oxoacyl-[acyl-carrier protein] reductase: G9X63_04265, fabG.
11) (3R)-3-Hydroxyoctanoyl-[acyl-carrier protein] <=> trans-Oct-2-enoyl-[acp]. (3R)-3-Hydroxyoctanoyl-[acyl-carrier protein] <=> trans-Oct-2-enoyl-[acp] + H2O (R04537, EC 4.2.1.59). Catalysed by UDP-3-O-[3-hydroxymyristoyl] N-acetylglucosamine deacetylase / 3-hydroxyacyl-[acyl-carrier-protein] dehydratase: G9X63_10890.
12) trans-Oct-2-enoyl-[acp] <=> Octanoyl-[acp]. Octanoyl-[acp] + NAD+ <=> trans-Oct-2-enoyl-[acp] + NADH + H+ (R04958, EC 1.3.1.9). Catalysed by enoyl-[acyl-carrier protein] reductase / trans-2-enoyl-CoA reductase (NAD+): G9X63_04880.
13) Octanoyl-[acp] + Malonyl-[acyl-carrier protein] => 3-Oxodecanoyl-[acp]. Octanoyl-[acp] + Malonyl-[acyl-carrier protein] <=> 3-Oxodecanoyl-[acp] + CO2 + Acyl-carrier protein (R04960, EC 2.3.1.179). Catalysed by 3-oxoacyl-[acyl-carrier-protein] synthase II: fabF.
14) 3-Oxodecanoyl-[acp] <=> (3R)-3-Hydroxydecanoyl-[acyl-carrier protein]. (3R)-3-Hydroxydecanoyl-[acyl-carrier protein] + NADP+ <=> 3-Oxodecanoyl-[acp] + NADPH (R04534, EC 1.1.1.100). Catalysed by 3-oxoacyl-[acyl-carrier protein] reductase: G9X63_04265, fabG.
15) (3R)-3-Hydroxydecanoyl-[acyl-carrier protein] <=> trans-Dec-2-enoyl-[acp]. (3R)-3-Hydroxydecanoyl-[acyl-carrier protein] <=> trans-Dec-2-enoyl-[acp] + H2O (R04535, EC 4.2.1.59). Catalysed by UDP-3-O-[3-hydroxymyristoyl] N-acetylglucosamine deacetylase / 3-hydroxyacyl-[acyl-carrier-protein] dehydratase: G9X63_10890.
16) trans-Dec-2-enoyl-[acp] <=> Decanoyl-[acp]. Decanoyl-[acp] + NAD+ <=> trans-Dec-2-enoyl-[acp] + NADH + H+ (R04961, EC 1.3.1.9). Catalysed by enoyl-[acyl-carrier protein] reductase / trans-2-enoyl-CoA reductase (NAD+): G9X63_04880.
17) Decanoyl-[acp] + Malonyl-[acyl-carrier protein] => 3-Oxododecanoyl-[acp]. Decanoyl-[acp] + Malonyl-[acyl-carrier protein] <=> 3-Oxododecanoyl-[acp] + CO2 + Acyl-carrier protein (R04963, EC 2.3.1.179). Catalysed by 3-oxoacyl-[acyl-carrier-protein] synthase II: fabF.
18) 3-Oxododecanoyl-[acp] <=> (3R)-3-Hydroxydodecanoyl-[acyl-carrier protein]. (3R)-3-Hydroxydodecanoyl-[acyl-carrier protein] + NADP+ <=> 3-Oxododecanoyl-[acp] + NADPH + H+ (R04964, EC 1.1.1.100). Catalysed by 3-oxoacyl-[acyl-carrier protein] reductase: G9X63_04265, fabG.
19) (3R)-3-Hydroxydodecanoyl-[acyl-carrier protein] <=> trans-Dodec-2-enoyl-[acp]. (3R)-3-Hydroxydodecanoyl-[acyl-carrier protein] <=> trans-Dodec-2-enoyl-[acp] + H2O (R04965, EC 4.2.1.59). Catalysed by UDP-3-O-[3-hydroxymyristoyl] N-acetylglucosamine deacetylase / 3-hydroxyacyl-[acyl-carrier-protein] dehydratase: G9X63_10890.
20) trans-Dodec-2-enoyl-[acp] <=> Dodecanoyl-[acyl-carrier protein]. Dodecanoyl-[acyl-carrier protein] + NAD+ <=> trans-Dodec-2-enoyl-[acp] + NADH + H+ (R04724, EC 1.3.1.9). Catalysed by enoyl-[acyl-carrier protein] reductase / trans-2-enoyl-CoA reductase (NAD+): G9X63_04880.
21) Dodecanoyl-[acyl-carrier protein] + Malonyl-[acyl-carrier protein] => 3-Oxotetradecanoyl-[acp]. Dodecanoyl-[acyl-carrier protein] + Malonyl-[acyl-carrier protein] <=> 3-Oxotetradecanoyl-[acp] + CO2 + Acyl-carrier protein (R04726, EC 2.3.1.179). Catalysed by 3-oxoacyl-[acyl-carrier-protein] synthase II: fabF.
22) 3-Oxotetradecanoyl-[acp] <=> (3R)-3-Hydroxytetradecanoyl-[acyl-carrier protein]. (3R)-3-Hydroxytetradecanoyl-[acyl-carrier protein] + NADP+ <=> 3-Oxotetradecanoyl-[acp] + NADPH + H+ (R04566, EC 1.1.1.100). Catalysed by 3-oxoacyl-[acyl-carrier protein] reductase: G9X63_04265, fabG.
23) (3R)-3-Hydroxytetradecanoyl-[acyl-carrier protein] <=> trans-Tetradec-2-enoyl-[acp]. (3R)-3-Hydroxytetradecanoyl-[acyl-carrier protein] <=> trans-Tetradec-2-enoyl-[acp] + H2O (R04568, EC 4.2.1.59). Catalysed by UDP-3-O-[3-hydroxymyristoyl] N-acetylglucosamine deacetylase / 3-hydroxyacyl-[acyl-carrier-protein] dehydratase: G9X63_10890.
24) trans-Tetradec-2-enoyl-[acp] <=> Tetradecanoyl-[acp]. Tetradecanoyl-[acp] + NAD+ <=> trans-Tetradec-2-enoyl-[acp] + NADH + H+ (R04966, EC 1.3.1.9). Catalysed by enoyl-[acyl-carrier protein] reductase / trans-2-enoyl-CoA reductase (NAD+): G9X63_04880.
25) Tetradecanoyl-[acp] + Malonyl-[acyl-carrier protein] => 3-Oxohexadecanoyl-[acp]. Tetradecanoyl-[acp] + Malonyl-[acyl-carrier protein] <=> 3-Oxohexadecanoyl-[acp] + CO2 + Acyl-carrier protein (R04968, EC 2.3.1.179). Catalysed by 3-oxoacyl-[acyl-carrier-protein] synthase II: fabF.
26) 3-Oxohexadecanoyl-[acp] <=> (3R)-3-Hydroxypalmitoyl-[acyl-carrier protein]. (3R)-3-Hydroxypalmitoyl-[acyl-carrier protein] + NADP+ <=> 3-Oxohexadecanoyl-[acp] + NADPH + H+ (R04543, EC 1.1.1.100). Catalysed by 3-oxoacyl-[acyl-carrier protein] reductase: G9X63_04265, fabG.
27) (3R)-3-Hydroxypalmitoyl-[acyl-carrier protein] <=> trans-Hexadec-2-enoyl-[acp]. (3R)-3-Hydroxypalmitoyl-[acyl-carrier protein] <=> trans-Hexadec-2-enoyl-[acp] + H2O (R04544, EC 4.2.1.59). Catalysed by UDP-3-O-[3-hydroxymyristoyl] N-acetylglucosamine deacetylase / 3-hydroxyacyl-[acyl-carrier-protein] dehydratase: G9X63_10890.
28) trans-Hexadec-2-enoyl-[acp] <=> Hexadecanoyl-[acp]. Hexadecanoyl-[acp] + NAD+ <=> trans-Hexadec-2-enoyl-[acp] + NADH + H+ (R04969, EC 1.3.1.9). Catalysed by enoyl-[acyl-carrier protein] reductase / trans-2-enoyl-CoA reductase (NAD+): G9X63_04880.

Fatty acid biosynthesis, initiation (module M00082, complete in this genome):
1) Acetyl-CoA <=> Malonyl-CoA. ATP + Acetyl-CoA + HCO3- <=> ADP + Orthophosphate + Malonyl-CoA (R00742, EC 6.4.1.2). Catalysed by acetyl-CoA carboxylase, biotin carboxylase subunit: accC (G9X63_02380); acetyl-CoA carboxylase carboxyl transferase subunit alpha: G9X63_10655; acetyl-CoA carboxylase carboxyl transferase subunit beta: G9X63_02240; acetyl-CoA carboxylase biotin carboxyl carrier protein: accB (G9X63_02385).
2) Malonyl-CoA => Malonyl-[acyl-carrier protein]. Malonyl-CoA + Acyl-carrier protein <=> CoA + Malonyl-[acyl-carrier protein] (R01626, EC 2.3.1.39). Catalysed by [acyl-carrier-protein] S-malonyltransferase: fabD (G9X63_03570).
3) From the substrate of step 1: Acetyl-CoA => Acetyl-[acyl-carrier protein]. Reaction R01624. No gene is listed for this step.
4) Acetyl-[acyl-carrier protein] + Malonyl-[acyl-carrier protein] => Acetoacetyl-[acp]. Reaction R04355 (fabF), as in step 1 of module M00083.
- Alternative to steps 3-4: Acetyl-CoA + Malonyl-[acyl-carrier protein] => Acetoacetyl-[acp]. Acetyl-CoA + Malonyl-[acyl-carrier protein] <=> Acetoacetyl-[acp] + CoA + CO2 (R10707, EC 2.3.1.180). Catalysed by 3-oxoacyl-[acyl-carrier-protein] synthase III: G9X63_02395.

Further reactions:
- Hexadecanoic acid => Palmitoyl-CoA. ATP + Hexadecanoic acid + CoA <=> AMP + Palmitoyl-CoA + Diphosphate (R01280, EC 6.2.1.3). Catalysed by long-chain-fatty-acid---CoA ligase: G9X63_00925, G9X63_05200.
- Acyl-[acyl-carrier protein] + Malonyl-[acyl-carrier protein] => 3-Oxoacyl-[acyl-carrier protein]. Acyl-[acyl-carrier protein] + Malonyl-[acyl-carrier protein] <=> 3-Oxoacyl-[acyl-carrier protein] + CO2 + Acyl-carrier protein (R02768, EC 2.3.1.179). Catalysed by 3-oxoacyl-[acyl-carrier-protein] synthase II: fabF.
- 3-Oxoacyl-[acyl-carrier protein] <=> (3R)-3-Hydroxyacyl-[acyl-carrier protein]. (3R)-3-Hydroxyacyl-[acyl-carrier protein] + NADP+ <=> 3-Oxoacyl-[acyl-carrier protein] + NADPH + H+ (R02767, EC 1.1.1.100). Catalysed by 3-oxoacyl-[acyl-carrier protein] reductase: G9X63_04265, fabG.
- (3R)-3-Hydroxyacyl-[acyl-carrier protein] <=> trans-2,3-Dehydroacyl-[acyl-carrier protein]. (3R)-3-Hydroxyacyl-[acyl-carrier protein] <=> trans-2,3-Dehydroacyl-[acyl-carrier protein] + H2O (R10208, EC 4.2.1.59). Catalysed by UDP-3-O-[3-hydroxymyristoyl] N-acetylglucosamine deacetylase / 3-hydroxyacyl-[acyl-carrier-protein] dehydratase: G9X63_10890.
- trans-2,3-Dehydroacyl-[acyl-carrier protein] <=> Acyl-[acyl-carrier protein]. Acyl-[acyl-carrier protein] + NAD+ <=> trans-2,3-Dehydroacyl-[acyl-carrier protein] + NADH + H+ (R01403, EC 1.3.1.9). Catalysed by enoyl-[acyl-carrier protein] reductase / trans-2-enoyl-CoA reductase (NAD+): G9X63_04880.
- Hexadecanoyl-[acp] + Malonyl-[acyl-carrier protein] => 3-Oxostearoyl-[acp]. Hexadecanoyl-[acp] + Malonyl-[acyl-carrier protein] <=> 3-Oxostearoyl-[acp] + Acyl-carrier protein + CO2 (R07762, EC 2.3.1.179). Catalysed by 3-oxoacyl-[acyl-carrier-protein] synthase II: fabF.
- 3-Oxostearoyl-[acp] <=> (3R)-3-Hydroxyoctadecanoyl-[acyl-carrier protein]. 3-Oxostearoyl-[acp] + NADPH + H+ <=> (3R)-3-Hydroxyoctadecanoyl-[acyl-carrier protein] + NADP+ (R07763, EC 1.1.1.100). Catalysed by 3-oxoacyl-[acyl-carrier protein] reductase: G9X63_04265, fabG.
- Octadecanoyl-[acyl-carrier protein] => Oleoyl-[acyl-carrier protein]. Octadecanoyl-[acyl-carrier protein] + 2 Reduced ferredoxin + Oxygen + 2 H+ <=> Oleoyl-[acyl-carrier protein] + 2 Oxidized ferredoxin + 2 H2O (R03370, EC 1.14.19.2). Catalysed by acyl-[acyl-carrier protein] desaturase: G9X63_00895.
- Hexadecanoyl-[acp] => Hexadecenoyl-[acyl-carrier protein]. Hexadecanoyl-[acp] + 2 Reduced ferredoxin + Oxygen + 2 H+ <=> Hexadecenoyl-[acyl-carrier protein] + 2 Oxidized ferredoxin + 2 H2O (R08161, EC 1.14.19.2). Catalysed by acyl-[acyl-carrier protein] desaturase: G9X63_00895.
- Long-chain fatty acid => Long-chain acyl-CoA. ATP + Long-chain fatty acid + CoA <=> AMP + Diphosphate + Long-chain acyl-CoA (R00390, EC 6.2.1.3). Catalysed by long-chain-fatty-acid---CoA ligase: G9X63_00925, G9X63_05200.
- Malonate => Malonyl-CoA. ATP + Malonate + CoA <=> AMP + Diphosphate + Malonyl-CoA (R12300, EC 6.2.1.76, 6.2.1.-). Catalysed by malonyl-CoA/methylmalonyl-CoA synthetase: G9X63_05960.

Compounds on the reference map, across all species:
Acetyl-CoA; Malonyl-CoA; Palmitoyl-CoA; Acyl-[acyl-carrier protein]; Acyl-carrier protein; Hexadecanoic acid; Malonate; Long-chain fatty acid; 3-Oxoacyl-[acyl-carrier protein]; trans-2,3-Dehydroacyl-[acyl-carrier protein]; (9Z)-Octadecenoic acid; Oleoyl-[acyl-carrier protein]; Malonyl-[acyl-carrier protein]; (3R)-3-Hydroxyacyl-[acyl-carrier protein]; Octadecanoic acid; Decanoic acid; Dodecanoic acid; Long-chain acyl-CoA; Acetyl-[acyl-carrier protein]; Octadecanoyl-[acyl-carrier protein]; cis-Dec-3-enoyl-[acp]; But-2-enoyl-[acyl-carrier protein]; (3R)-3-Hydroxybutanoyl-[acyl-carrier protein]; (3R)-3-Hydroxydecanoyl-[acyl-carrier protein]; (3R)-3-Hydroxyoctanoyl-[acyl-carrier protein]; (3R)-3-Hydroxypalmitoyl-[acyl-carrier protein]; (3R)-3-Hydroxytetradecanoyl-[acyl-carrier protein]; Dodecanoyl-[acyl-carrier protein]; Acetoacetyl-[acp]; Butyryl-[acp]; 3-Oxohexanoyl-[acp]; (3R)-3-Hydroxyhexanoyl-[acyl-carrier protein]; trans-Hex-2-enoyl-[acp]; Hexanoyl-[acp]; 3-Oxooctanoyl-[acp]; trans-Oct-2-enoyl-[acp]; Octanoyl-[acp]; 3-Oxodecanoyl-[acp]; trans-Dec-2-enoyl-[acp]; Decanoyl-[acp]; 3-Oxododecanoyl-[acp]; (3R)-3-Hydroxydodecanoyl-[acyl-carrier protein]; trans-Dodec-2-enoyl-[acp]; 3-Oxotetradecanoyl-[acp]; trans-Tetradec-2-enoyl-[acp]; Tetradecanoyl-[acp]; 3-Oxohexadecanoyl-[acp]; trans-Hexadec-2-enoyl-[acp]; Hexadecanoyl-[acp]; Octanoic acid; Tetradecanoic acid; (9Z)-Hexadecenoic acid; 3-Oxostearoyl-[acp]; (3R)-3-Hydroxyoctadecanoyl-[acyl-carrier protein]; (2E)-Octadecenoyl-[acp]; Hexadecenoyl-[acyl-carrier protein]; Long-chain acyl-[acyl-carrier protein]; n-7 Unsaturated acyl-[acyl-carrier protein]

Modules complete in this genome:
- beta-Oxidation, acyl-CoA synthesis (M00086)
- Fatty acid biosynthesis, initiation (M00082)
- Fatty acid biosynthesis, elongation (M00083)

Related pathways:
- Citrate cycle (TCA cycle); Fatty acid degradation; Mycolic acid biosynthesis; beta-Alanine metabolism; Glycerolipid metabolism; Glycerophospholipid metabolism; Pyruvate metabolism; Lipoic acid metabolism
